# Protein translocation > chloroplast > inner envelope TIC translocation system > regulatory factor (Tic22)

Organism: Triticum aestivum
Source: MapMan bin assignment (PLAZA 5.0)

Genes assigned to this bin (5):
- LOC123062067 (protein TIC 22-like, chloroplastic)
- LOC123079180 (protein TIC 22-like, chloroplastic)
- LOC123151300 (protein TIC 22, chloroplastic)
- LOC123160143 (protein TIC 22, chloroplastic)
- LOC123169335 (protein TIC 22, chloroplastic)

Identifier: 23.1.3.6
Parent bin: Protein translocation > chloroplast > inner envelope TIC translocation system
